Organism: Daucus carota
Source: MapMan bin assignment (PLAZA 5.0)

Component MSI1 (2):
DCAR_001441, DCAR_013994

Component FIE (2):
DCAR_006577, DCAR_008679

Component EMF2/VRN2/FIS2 (2):
DCAR_009458, DCAR_018073

Catalytic component CLF/SWN/MEA (3):
DCAR_010878, DCAR_025745, DCAR_002893

MapMan bin: Chromatin organisation > post-translational histone modification > histone lysine methylation > class-I histone methyltransferase activities > PRC2 histone methylation complex > VRN/FIS/EMF core subcomplexes
Identifier: 12.3.3.2.1.1
Parent bin: Chromatin organisation > post-translational histone modification > histone lysine methylation > class-I histone methyltransferase activities > PRC2 histone methylation complex
Child terms with annotated genes: Chromatin organisation > post-translational histone modification > histone lysine methylation > class-I histone methyltransferase activities > PRC2 histone methylation complex > VRN/FIS/EMF core subcomplexes > component MSI1 (2); Chromatin organisation > post-translational histone modification > histone lysine methylation > class-I histone methyltransferase activities > PRC2 histone methylation complex > VRN/FIS/EMF core subcomplexes > component FIE (2); Chromatin organisation > post-translational histone modification > histone lysine methylation > class-I histone methyltransferase activities > PRC2 histone methylation complex > VRN/FIS/EMF core subcomplexes > component EMF2/VRN2/FIS2 (2); Chromatin organisation > post-translational histone modification > histone lysine methylation > class-I histone methyltransferase activities > PRC2 histone methylation complex > VRN/FIS/EMF core subcomplexes > catalytic component CLF/SWN/MEA (3)
